Alpha-ribazole biosynthesis in Streptomyces boncukensis

Class: Nucleoside biosynthesis. Proteins placed by automatic annotation (unreviewed entries).

Sub-pathway: alpha-ribazole from 5,6-dimethylbenzimidazole
Step 1 of 2: nicotinate-nucleotide--dimethylbenzimidazole phosphoribosyltransferase (EC 2.4.2.21). Genes: G5C65_26055 (A0A6G4X3C2), cobT (G5C65_24885, A0A6G4X3V2)
  5,6-dimethylbenzimidazole + nicotinate beta-D-ribonucleotide = alpha-ribazole 5'-phosphate + nicotinate + H(+) [RHEA:11196]
